A KEGG organism pathway
Organism: Mycobacterium tuberculosis H37Rv (Prokaryotes > Bacteria > Actinomycetota > Mycobacterium)
Derived from the reference map by orthology, which does not show that the pathway is active here.

## Reaction sequence 1
1) L-Aspartate => 4-Phospho-L-aspartate. ATP + L-Aspartate <=> ADP + 4-Phospho-L-aspartate (R00480, EC 2.7.2.4). Catalysed by aspartate kinase: ask (Rv3709c).
2) 4-Phospho-L-aspartate => L-Aspartate 4-semialdehyde. L-Aspartate 4-semialdehyde + Orthophosphate + NADP+ <=> 4-Phospho-L-aspartate + NADPH + H+ (R02291, EC 1.2.1.11). Catalysed by aspartate-semialdehyde dehydrogenase: asd (Rv3708c).
3) L-Aspartate 4-semialdehyde <=> L-Homoserine. L-Homoserine + NAD+ <=> L-Aspartate 4-semialdehyde + NADH + H+ (R01773, EC 1.1.1.3). Catalysed by homoserine dehydrogenase: thrA (Rv1294). Alternatively: L-Homoserine + NADP+ <=> L-Aspartate 4-semialdehyde + NADPH + H+ (R01775, EC 1.1.1.3). Catalysed by homoserine dehydrogenase: thrA.
4) L-Homoserine => O-Phospho-L-homoserine. ATP + L-Homoserine <=> ADP + O-Phospho-L-homoserine (R01771, EC 2.7.1.39). Catalysed by homoserine kinase: thrB (Rv1296).
5) O-Phospho-L-homoserine => L-Threonine. O-Phospho-L-homoserine + H2O <=> L-Threonine + Orthophosphate (R01466, EC 4.2.3.1). Catalysed by threonine synthase: thrC (Rv1295).

## Reaction sequence 2
1) 3-Phospho-D-glycerate <=> 3-Phosphonooxypyruvate. 3-Phospho-D-glycerate + NAD+ <=> 3-Phosphonooxypyruvate + NADH + H+ (R01513, EC 1.1.1.95). Catalysed by D-3-phosphoglycerate dehydrogenase / 2-oxoglutarate reductase: serA2 (Rv0728c), serA1 (Rv2996c).
2) 3-Phosphonooxypyruvate <=> O-Phospho-L-serine. O-Phospho-L-serine + 2-Oxoglutarate <=> 3-Phosphonooxypyruvate + L-Glutamate (R04173, EC 2.6.1.52). Catalysed by phosphoserine aminotransferase: serC (Rv0884c).
3) O-Phospho-L-serine => L-Serine. O-Phospho-L-serine + H2O <=> L-Serine + Orthophosphate (R00582, EC 3.1.3.3). Catalysed by phosphoserine phosphatase: serB2 (Rv3042c).

## Reaction sequence 3
1) Glycine + Lipoylprotein <=> [Protein]-S8-aminomethyldihydrolipoyllysine + CO2 (R03425, EC 1.4.4.2). Catalysed by glycine cleavage system P protein (glycine dehydrogenase): gcvB (Rv1832).
2) [Protein]-S8-aminomethyldihydrolipoyllysine + Tetrahydrofolate <=> Dihydrolipoylprotein + 5,10-Methylenetetrahydrofolate + Ammonia (R04125, EC 2.1.2.10). Catalysed by glycine cleavage system T protein (aminomethyltransferase): gcvT (Rv2211c).
3) Dihydrolipoylprotein => Lipoylprotein. Dihydrolipoylprotein + NAD+ <=> Lipoylprotein + NADH + H+ (R03815, EC 1.8.1.4). Catalysed by dihydrolipoyl dehydrogenase: lpdC (Rv0462).
4) From the substrate of step 2: Glycine + Tetrahydrofolate => Ammonia + 5,10-Methylenetetrahydrofolate. Glycine + Tetrahydrofolate + NAD+ <=> 5,10-Methylenetetrahydrofolate + Ammonia + CO2 + NADH + H+ (R01221, EC 1.4.1.27). Catalysed by glycine cleavage system P protein (glycine dehydrogenase): gcvB; dihydrolipoyl dehydrogenase: lpdC; glycine cleavage system T protein (aminomethyltransferase): gcvT; glycine cleavage system H protein: gcvH (Rv1826).

## Further reactions
Glycine <=> L-Serine. 5,10-Methylenetetrahydrofolate + Glycine + H2O <=> Tetrahydrofolate + L-Serine (R00945, EC 2.1.2.1). Catalysed by glycine hydroxymethyltransferase: glyA2 (Rv0070c), glyA1 (Rv1093).
L-Serine => Pyruvate. L-Serine <=> Pyruvate + Ammonia (R00220, EC 4.3.1.17, 4.3.1.19). Catalysed by L-serine dehydratase: sdaA (Rv0069c); threonine dehydratase: ilvA (Rv1559).
L-Serine + L-Homocysteine => L-Cystathionine. L-Serine + L-Homocysteine <=> L-Cystathionine + H2O (R01290, EC 4.2.1.22). Catalysed by cystathionine beta-synthase: cbs (Rv1077).
Glycine => Glyoxylate. Glycine + H2O + Oxygen <=> Glyoxylate + Ammonia + Hydrogen peroxide (R00366, EC 1.4.3.3). Catalysed by D-amino-acid oxidase: aao (Rv1905c).
Aminoacetone => Methylglyoxal. Aminoacetone + H2O + Oxygen <=> Methylglyoxal + Ammonia + Hydrogen peroxide (R02529, EC 1.4.3.4). Catalysed by monoamine oxidase: aofH (Rv3170).
L-Threonine => 2-Oxobutanoate. L-Threonine <=> 2-Oxobutanoate + Ammonia (R00996, EC 4.3.1.19). Catalysed by threonine dehydratase: ilvA.
L-Serine => L-Cysteine. L-Serine + Hydrogen sulfide <=> L-Cysteine + H2O (R00891, EC 4.2.1.22). Catalysed by cystathionine beta-synthase: cbs.
L-Serine => Phosphatidylserine. CDP-diacylglycerol + L-Serine <=> CMP + Phosphatidylserine (R01800, EC 2.7.8.8). Catalysed by CDP-diacylglycerol---serine O-phosphatidyltransferase: pssA (Rv0436c).
L-Serine => L-Tryptophan. L-Serine + Indoleglycerol phosphate <=> L-Tryptophan + D-Glyceraldehyde 3-phosphate + H2O (R02722, EC 4.2.1.20). Catalysed by tryptophan synthase alpha chain: trpA (Rv1613); tryptophan synthase beta chain: trpB (Rv1612).
D-Glycerate => 2-Phospho-D-glycerate. D-Glycerate + ATP <=> 2-Phospho-D-glycerate + ADP (R08572, EC 2.7.1.165). Catalysed by glycerate 2-kinase: Rv2205c.
2-Phospho-D-glycerate <=> 3-Phospho-D-glycerate (R01518, EC 5.4.2.11). Catalysed by 2,3-bisphosphoglycerate-dependent phosphoglycerate mutase: gpm1 (Rv0489).

The pathway described above: Glycine, serine and threonine metabolism - Mycobacterium tuberculosis H37Rv
KEGG pathway mtu00260
Class: Metabolism > Amino acid metabolism

Serine is derived from 3-phospho-D-glycerate, an intermediate of glycolysis, and glycine is derived from serine. Threonine is an essential amino acid, which animals cannot synthesize. In bacteria and plants, threonine is derived from aspartate.

## Modules complete in this genome
Serine biosynthesis, glycerate-3P => serine (M00020)
Threonine biosynthesis, aspartate => homoserine => threonine (M00018)
Glycine cleavage system (M00621)
